# Phytohormone action > salicylic acid > perception and signal transduction

Organism: Oryza brachyantha
Source: MapMan bin assignment (PLAZA 5.0)

Phytohormone action > salicylic acid > perception and signal transduction > receptor protein (NPR3/4) (2):
OB03G36230, OB01G41180

Phytohormone action > salicylic acid > perception and signal transduction > receptor protein (NPR1) (1):
OB01G16000

Identifier: 11.8.2
Parent bin: Phytohormone action > salicylic acid
Child terms with annotated genes: Phytohormone action > salicylic acid > perception and signal transduction > receptor protein (NPR3/4) (2); Phytohormone action > salicylic acid > perception and signal transduction > receptor protein (NPR1) (1)
